Cyanoamino acid metabolism - Terrihabitans soli
KEGG pathway tso00460
Organism: Terrihabitans soli (Prokaryotes > Bacteria > Alphaproteobacteria > Terrihabitans)
The steps and any description are KEGG's general ones. This genome's genes are matched to them by orthology.
Class: Metabolism > Metabolism of other amino acids

Reactions:
Formamide => Ammonia. Formamide + H2O <=> Formate + Ammonia (R00524, EC 3.5.1.49). Catalysed by formamidase: IZ6_13230.
3-Cyano-L-alanine => gamma-Glutamyl-beta-cyanoalanine. 3-Cyano-L-alanine + L-Glutamate <=> gamma-Glutamyl-beta-cyanoalanine + H2O (R03970, EC 2.3.2.2). Catalysed by gamma-glutamyltranspeptidase / glutathione hydrolase: ggt (IZ6_05100).
3-Aminopropiononitrile => gamma-Glutamyl-beta-aminopropiononitrile. 3-Aminopropiononitrile + L-Glutamate <=> gamma-Glutamyl-beta-aminopropiononitrile + H2O (R03971, EC 2.3.2.2). Catalysed by gamma-glutamyltranspeptidase / glutathione hydrolase: ggt.
Dhurrin => (S)-4-Hydroxymandelonitrile. Dhurrin + H2O <=> (S)-4-Hydroxymandelonitrile + beta-D-Glucose (R10035, EC 3.2.1.21). Catalysed by beta-glucosidase: IZ6_27860.
Glycine <=> L-Serine. 5,10-Methylenetetrahydrofolate + Glycine + H2O <=> Tetrahydrofolate + L-Serine (R00945, EC 2.1.2.1). Catalysed by glycine hydroxymethyltransferase: glyA (IZ6_13590).
Prunasin => Mandelonitrile. Prunasin + H2O <=> Mandelonitrile + D-Glucose (R02558, EC 3.2.1.21). Catalysed by beta-glucosidase: IZ6_27860.
Amygdalin => Prunasin. Prunasin + D-Glucose <=> Amygdalin + H2O (R02985, EC 3.2.1.21). Catalysed by beta-glucosidase: IZ6_27860.
Lotaustralin => (2R)-2-Hydroxy-2-methylbutanenitrile. Lotaustralin + H2O <=> (2R)-2-Hydroxy-2-methylbutanenitrile + beta-D-Glucose (R10039, EC 3.2.1.21). Catalysed by beta-glucosidase: IZ6_27860.
Linamarin => Acetone cyanohydrin. Linamarin + H2O <=> Acetone cyanohydrin + beta-D-Glucose (R10040, EC 3.2.1.21). Catalysed by beta-glucosidase: IZ6_27860.
